MapMan bin: Carbohydrate metabolism > starch metabolism > degradation > maltose metabolism > cytosolic glucanotransferase (DPE2)
Species: Triticum turgidum
Database: MapMan bin assignment (PLAZA 5.0)
Identifier: 3.2.3.5.1
Parent bin: Carbohydrate metabolism > starch metabolism > degradation > maltose metabolism

Genes assigned to this bin (2):
- TRITD2Av1G035070
- TRITD2Bv1G044170
